Pathway: Tyrosine metabolism - Bradyrhizobium vignae
KEGG pathway bvz00350
Organism: Bradyrhizobium vignae (Prokaryotes > Bacteria > Alphaproteobacteria > Bradyrhizobium)
Derived from the reference map by orthology, which does not show that the pathway is active here.
Class: Metabolism > Amino acid metabolism

## Tyrosine degradation, tyrosine => homogentisate (module M00044, partly present)
(1) L-Tyrosine <=> 3-(4-Hydroxyphenyl)pyruvate. L-Tyrosine + 2-Oxoglutarate <=> 3-(4-Hydroxyphenyl)pyruvate + L-Glutamate (R00734, EC 2.6.1.1, 2.6.1.9). Catalysed by aspartate aminotransferase: aatA (BRAD3257_1237); histidinol-phosphate aminotransferase: hisC (BRAD3257_0911).
(2) 3-(4-Hydroxyphenyl)pyruvate => Homogentisate. 3-(4-Hydroxyphenyl)pyruvate + Oxygen <=> Homogentisate + CO2 (R02521, EC 1.13.11.27). Catalysed by 4-hydroxyphenylpyruvate dioxygenase: hpd (BRAD3257_0494).
(3) Homogentisate => 4-Maleylacetoacetate. Homogentisate + Oxygen <=> 4-Maleylacetoacetate (R02519, EC 1.13.11.5). Catalysed by homogentisate 1,2-dioxygenase: hmgA (BRAD3257_0490).
(4) 4-Maleylacetoacetate <=> 4-Fumarylacetoacetate (R03181, EC 5.2.1.2). Catalysed by maleylacetoacetate isomerase: maiA (BRAD3257_0691).
(5) 4-Fumarylacetoacetate => Acetoacetate + Fumarate. Acetoacetate + Fumarate <=> 4-Fumarylacetoacetate + H2O (R01364, EC 3.7.1.2). Catalysed by fumarylacetoacetase: BRAD3257_0491.

## Further reactions
2-Hydroxy-5-carboxymethylmuconate semialdehyde <=> 5-Carboxymethyl-2-hydroxymuconate. 2-Hydroxy-5-carboxymethylmuconate semialdehyde + NAD+ + H2O <=> 5-Carboxymethyl-2-hydroxymuconate + NADH + H+ (R04418, EC 1.2.1.60). Catalysed by 5-carboxymethyl-2-hydroxymuconic-semialdehyde dehydrogenase: hpcC (BRAD3257_5733).
5-Carboxymethyl-2-hydroxymuconate <=> 5-Carboxy-2-oxohept-3-enedioate (R04379, EC 5.3.3.10). Catalysed by 5-carboxymethyl-2-hydroxymuconate isomerase: BRAD3257_5732.
3,4-Dihydroxy-L-phenylalanine => Dopamine. 3,4-Dihydroxy-L-phenylalanine <=> Dopamine + CO2 (R02080, EC 4.1.1.28). Catalysed by aromatic-L-amino-acid/L-tryptophan decarboxylase: BRAD3257_3267.
L-Tyrosine => Tyramine. L-Tyrosine <=> Tyramine + CO2 (R00736, EC 4.1.1.28). Catalysed by aromatic-L-amino-acid/L-tryptophan decarboxylase: BRAD3257_3267.
Tyramine => 4-Hydroxyphenylacetaldehyde. Tyramine + H2O + Oxygen <=> 4-Hydroxyphenylacetaldehyde + Ammonia + Hydrogen peroxide (R02382, EC 1.4.3.4). Catalysed by monoamine oxidase: BRAD3257_0299.
2,5-Dihydroxybenzoate => Maleylpyruvate. 2,5-Dihydroxybenzoate + Oxygen <=> Maleylpyruvate (R02656, EC 1.13.11.4). Catalysed by gentisate 1,2-dioxygenase: BRAD3257_0690.
3-Fumarylpyruvate => Pyruvate + Fumarate. 3-Fumarylpyruvate + H2O <=> Fumarate + Pyruvate (R01085, EC 3.7.1.20). Catalysed by fumarylpyruvate hydrolase: BRAD3257_2464, BRAD3257_3182.
4-Hydroxyphenylacetate => 3,4-Dihydroxyphenylacetate. 4-Hydroxyphenylacetate + Oxygen + NADH + H+ <=> 3,4-Dihydroxyphenylacetate + NAD+ + H2O (R02698, EC 1.14.14.9). Catalysed by 4-hydroxyphenylacetate 3-monooxygenase: nphA (BRAD3257_2210).
2-Hydroxyhepta-2,4-dienedioate => 2,4-Dihydroxyhept-2-enedioate. 2-Hydroxyhepta-2,4-dienedioate + H2O <=> 2,4-Dihydroxyhept-2-enedioate (R06897, EC 4.2.1.-). Catalysed by 2-oxo-hept-3-ene-1,7-dioate hydratase: hpcG (BRAD3257_8446), hpcG (BRAD3257_5731).
2,4-Dihydroxyhept-2-enedioate => Succinate semialdehyde. Succinate semialdehyde + Pyruvate <=> 2,4-Dihydroxyhept-2-enedioate (R01647, EC 4.1.2.52). Catalysed by 4-hydroxy-2-oxoheptanedioate aldolase: BRAD3257_3404, BRAD3257_5729.
Succinate semialdehyde => Succinate. Succinate semialdehyde + NAD+ + H2O <=> Succinate + NADH + H+ (R00713, EC 1.2.1.16). Catalysed by succinate-semialdehyde dehydrogenase / glutarate-semialdehyde dehydrogenase: gabD (BRAD3257_0022), gabD (BRAD3257_7361), gabD (BRAD3257_7368), gabD (BRAD3257_2291), araE (BRAD3257_5417).
Succinate semialdehyde => Succinate. Succinate semialdehyde + NADP+ + H2O <=> Succinate + NADPH + H+ (R00714, EC 1.2.1.16, 1.2.1.79). Catalysed by succinate-semialdehyde dehydrogenase / glutarate-semialdehyde dehydrogenase: gabD, araE.
2-Oxohept-3-enedioate => 2,4-Dihydroxyhept-2-enedioate. 2-Oxohept-3-enedioate + H2O <=> 2,4-Dihydroxyhept-2-enedioate (R04132, EC 4.2.1.-). Catalysed by 2-oxo-hept-3-ene-1,7-dioate hydratase: hpcG.
Dopamine => 3,4-Dihydroxyphenylacetaldehyde. Dopamine + H2O + Oxygen <=> 3,4-Dihydroxyphenylacetaldehyde + Ammonia + Hydrogen peroxide (R04300, EC 1.4.3.4). Catalysed by monoamine oxidase: BRAD3257_0299.
3-Methoxytyramine => 3-Methoxy-4-hydroxyphenylacetaldehyde. 3-Methoxytyramine + H2O + Oxygen <=> 3-Methoxy-4-hydroxyphenylacetaldehyde + Hydrogen peroxide + Ammonia (R04890, EC 1.4.3.4). Catalysed by monoamine oxidase: BRAD3257_0299.
L-Noradrenaline => 3,4-Dihydroxymandelaldehyde. L-Noradrenaline + H2O + Oxygen <=> 3,4-Dihydroxymandelaldehyde + Ammonia + Hydrogen peroxide (R02532, EC 1.4.3.4). Catalysed by monoamine oxidase: BRAD3257_0299.
L-Normetanephrine => 3-Methoxy-4-hydroxyphenylglycolaldehyde. L-Normetanephrine + H2O + Oxygen <=> 3-Methoxy-4-hydroxyphenylglycolaldehyde + Ammonia + Hydrogen peroxide (R04893, EC 1.4.3.4). Catalysed by monoamine oxidase: BRAD3257_0299.
L-Adrenaline => 3,4-Dihydroxymandelaldehyde. L-Adrenaline + H2O + Oxygen <=> 3,4-Dihydroxymandelaldehyde + Methylamine + Hydrogen peroxide (R02919, EC 1.4.3.4). Catalysed by monoamine oxidase: BRAD3257_0299.
L-Metanephrine => 3-Methoxy-4-hydroxyphenylglycolaldehyde. L-Metanephrine + H2O + Oxygen <=> 3-Methoxy-4-hydroxyphenylglycolaldehyde + Hydrogen peroxide + Methylamine (R04894, EC 1.4.3.4). Catalysed by monoamine oxidase: BRAD3257_0299.
3-Hydroxyphenylacetate => 3,4-Dihydroxyphenylacetate. 3-Hydroxyphenylacetate + Oxygen + NADH + H+ <=> 3,4-Dihydroxyphenylacetate + NAD+ + H2O (R03299, EC 1.14.14.9). Catalysed by 4-hydroxyphenylacetate 3-monooxygenase: nphA.
(R)-3-(4-Hydroxyphenyl)lactate <=> 3-(4-Hydroxyphenyl)pyruvate. (R)-3-(4-Hydroxyphenyl)lactate + NAD+ <=> 3-(4-Hydroxyphenyl)pyruvate + NADH + H+ (R03337, EC 1.1.1.237). Catalysed by hydroxycarboxylate dehydrogenase B: ybiC (BRAD3257_5784).
(R)-3-(4-Hydroxyphenyl)lactate <=> 3-(4-Hydroxyphenyl)pyruvate. (R)-3-(4-Hydroxyphenyl)lactate + NADP+ <=> 3-(4-Hydroxyphenyl)pyruvate + NADPH + H+ (R03339, EC 1.1.1.237). Catalysed by hydroxycarboxylate dehydrogenase B: ybiC.
3,4-Dihydroxyphenylethyleneglycol <=> 3,4-Dihydroxymandelaldehyde. 3,4-Dihydroxyphenylethyleneglycol + NAD+ <=> 3,4-Dihydroxymandelaldehyde + NADH + H+ (R04880, EC 1.1.1.1). Catalysed by S-(hydroxymethyl)glutathione dehydrogenase / alcohol dehydrogenase: frmA (BRAD3257_8308), BRAD3257_8514, frmA (BRAD3257_2932); alcohol dehydrogenase, propanol-preferring: BRAD3257_1794, adhA (BRAD3257_3060), BRAD3257_4911, BRAD3257_5924.

## Compounds on the reference map, across all species
Pyruvate; Succinate; L-Tyrosine; Fumarate; Phenol; Acetoacetate; Succinate semialdehyde; 3,4-Dihydroxy-L-phenylalanine; Tyramine; Hydroquinone; Homogentisate; L-Noradrenaline; 2,5-Dihydroxybenzoate; 4-Hydroxyphenylacetate; L-Adrenaline; 4-Coumarate; Dopaquinone; 4-Maleylacetoacetate; 3,5-Diiodo-L-tyrosine; 4-Fumarylacetoacetate; 3,4-Dihydroxyphenylacetate; 3-(4-Hydroxyphenyl)pyruvate; Maleic acid; L-Dopachrome; Thyroxine; Rosmarinate; Maleylpyruvate; N-Methyltyramine; Triiodothyronine; 3-Fumarylpyruvate; 3-Iodo-L-tyrosine; 2-Oxohept-3-enedioate; 4-Chlorophenylacetate; Dopamine; 4-Hydroxyphenylacetaldehyde; (R)-3-(4-Hydroxyphenyl)lactate; 3,4-Dihydroxyphenylacetaldehyde; 3-(3,4-Dihydroxyphenyl)pyruvate; 5-Carboxy-2-oxohept-3-enedioate; 5,6-Dihydroxyindole-2-carboxylate; 5-Carboxymethyl-2-hydroxymuconate; 3-Amino-3-(4-hydroxyphenyl)propanoate; 2-Hydroxy-5-carboxymethylmuconate semialdehyde; 4-(L-Alanin-3-yl)-2-hydroxy-cis,cis-muconate 6-semialdehyde; 5-(L-Alanin-3-yl)-2-hydroxy-cis,cis-muconate 6-semialdehyde; 4-Hydroxyphenylacetyl-CoA; 2-Hydroxy-3-(4-hydroxyphenyl)propenoate; 3,4-Dihydroxyphenylethyleneglycol; 3,4-Dihydroxymandelaldehyde; 5,6-Dihydroxyindole; Indole-5,6-quinone; 3,4-Dihydroxymandelate; 3-Methoxy-4-hydroxyphenylacetaldehyde; Homovanillate; 3-Methoxy-4-hydroxyphenylglycolaldehyde; 3-Methoxy-4-hydroxymandelate; Gentisate aldehyde; 3-Methoxytyramine; L-Metanephrine; L-Normetanephrine; 3-Hydroxyphenylacetate; 3-Methoxy-4-hydroxyphenylethyleneglycol; 4-Hydroxyphenylacetylglutamic acid; p-Hydroxyphenylacetylglycine; 2-Hydroxyhepta-2,4-dienedioate; 2-Carboxy-2,3-dihydro-5,6-dihydroxyindole; 4-Hydroxyphenylethanol; Salidroside; Stizolobate; Stizolobinate; Hordenine; 2,4-Dihydroxyhept-2-enedioate; 3,4-Dihydroxyphenylpropanoate; Cysteinyldopa; Phaeomelanin; Eumelanin; 5,6-Indolequinone-2-carboxylic acid; (R)-3-(3,4-Dihydroxyphenyl)lactate

## Related pathways
Citrate cycle (TCA cycle); Phenylalanine metabolism; Phenylalanine, tyrosine and tryptophan biosynthesis; Pyruvate metabolism; Butanoate metabolism
